Organism: Micromonas commoda
Source: MapMan bin assignment (PLAZA 5.0)

Genes assigned to this bin (1):
- MCO08G333

MapMan bin: Photosynthesis > photophosphorylation > photosystem I > assembly and maintenance > assembly factor (PPD1)
Identifier: 1.1.4.3.2
Parent bin: Photosynthesis > photophosphorylation > photosystem I > assembly and maintenance
